Organism: Mus musculus (translated from human by orthology)
Modification: phosphorylation

Substrates and sites (the sources may list a subunit or partner of the modifying enzyme):
1. H2ax: Tyr143 [PhosphoSite, REACH, RLIMS-P, SIGNOR, Sparser; PMID 19092802, 19707781, 20823147, 21326359, 22971774, 25979708, 26941327, 27220480, 27449264, 30013081, 31045206, 31151422]

Enzyme: Baz1b
Protein name: Tyrosine-protein kinase BAZ1B